Target: Cdc27
Organism: Rattus norvegicus (translated from human by orthology)
Identifier: Q4V8A2
Protein name: Cell division cycle protein 27 homolog

Regulation collected from pathway and interaction resources:
1. Phosphorylation at Ser154 by Csnk2a1 [SIGNOR; PMID 21209074]
2. Phosphorylation at Ser380 by Prkaa2 [PhosphoSite, SIGNOR; PMID 22137581]; Prkag2 [SIGNOR; PMID 22137581]; Prkag1 [SIGNOR; PMID 22137581]; A6JVW1 [SIGNOR; PMID 22137581]; Prkaa1 [SIGNOR; PMID 22137581]; Prkab1 [SIGNOR; PMID 22137581]; A0A0G2JVK3 [SIGNOR; PMID 22137581]
3. Phosphorylation at Ser427 by Cdk1 [SIGNOR; PMID 14657031]
4. Phosphorylation at Thr447 by Cdk1 [SIGNOR; PMID 14657031]